Organism: Vicia faba var. faba

Inferred computationally, by protein orthology, from the curated rice pathway; names of forms and residue numbers follow that pathway's proteins.

Steps:

Step 1: 2'-hydroxygenistein+dimethylallyl-PP->2,3-dehydrokievitone+diphosphate
Equation: 2'-hydroxygenistein + DMAPP -> 2,3-dehydrokievitone + PPi
Location: cytosol
Enzyme or catalyst: Vfaba.Hedin2.R1.1g443320 [plastid stroma], dimethylallyltranstransferase activity (EC 2.5.1.1)
Where:
  DMAPP = prenyl diphosphate

Participating genes (1): Vfaba.Hedin2.R1.1g443320

Name of the pathway: Kievitone biosynthesis
Plant Reactome R-VFA-1119569

Parent pathway: Secondary metabolism